Phospholipid metabolism in Exobacillus caeni

Class: Lipid metabolism. Proteins placed by automatic annotation (unreviewed entries).

Member: acyl phosphate:glycerol-3-phosphate acyltransferase (EC 2.3.1.275). Genes: plsY (FCL54_18230, A0A5R9EXD1), plsY (FCL54_08835, A0A5R9F2L6)
  an acyl phosphate + sn-glycerol 3-phosphate = a 1-acyl-sn-glycero-3-phosphate + phosphate [RHEA:34075]
Member: phosphate acyltransferase (EC 2.3.1.274). Genes: plsX (FCL54_09245, A0A5R9F2M2)
  a fatty acyl-[ACP] + phosphate = an acyl phosphate + holo-[ACP] [RHEA:42292]
